Glycerol degradation I

Organism: Pinus taeda
Source: Plant Reactome R-PTA-1119321; GO: glycerol catabolic process (GO:0019563)

Inferred computationally, by protein orthology, from the curated rice pathway; names of forms and residue numbers follow that pathway's proteins.

Part of: Carbohydrate metabolism

Steps in order:

(1) Glycerol kinase
Inputs: ATP + Glycerol
Outputs: ADP + G3P
Compartment: cytosol
Catalyst: glycerol kinase, glycerol kinase activity (EC 2.7.1.30)
Where:
  G3P = sn-glycerol 3-phosphate(2-)
  glycerol kinase = any of Homologues of FGGY family of carbohydrate kinases (LOC_OS04G55410), Homologues of FGGY family of carbohydrate kinases (LOC_OS02G08130)
  Homologues of FGGY family of carbohydrate kinases (LOC_OS04G55410) = any of PITA_000012139-RA, PITA_000062399-RA
  Homologues of FGGY family of carbohydrate kinases (LOC_OS02G08130) = any of PITA_000037743-RA, PITA_000018940-RA
Followed by: step 2

(2) Glycerol-3-phosphate dehydrogenase
Inputs: G3P + ubiquinone
Outputs: DHAP + ubiquinol
Compartment: cytosol
Catalyst: Homologues of glycerol-3-phosphate dehydrogenase (LOC_Os04g14790), glycerol-3-phosphate dehydrogenase (quinone) activity (EC 1.1.5.3)
Where:
  ubiquinone = ubiquinones
  DHAP = glycerone phosphate(2-)
  Homologues of glycerol-3-phosphate dehydrogenase (LOC_Os04g14790) = any of PITA_000019732-RA, PITA_000019733-RA

Members (6): PITA_000012139-RA, PITA_000018940-RA, PITA_000019732-RA, PITA_000019733-RA, PITA_000037743-RA, PITA_000062399-RA